# C9orf40
Organism: Homo sapiens
Evidence: text mining, prediction, high-throughput screens or automatic expansion of pathway diagrams; not curated as such by hand
Identifier: Q8IXQ3
Protein name: Uncharacterized protein C9orf40

Text-mined or predicted regulation:
1. Transcription factors without a cited paper, each regulates transcription of C9orf40: CEBPA, CTCF, E2F4, FOXP1, RUNX1, STAT1, TFAP2C [PAZAR, DoRothEA confidence D]; ETS1 [JASPAR, PAZAR, DoRothEA confidence C]